Pyridoxal 5'-phosphate salvage in Saccharomyces cerevisiae RM11-1a

Class: Cofactor metabolism. Proteins placed by automatic annotation (unreviewed entries).

Sub-pathway: pyridoxal 5'-phosphate from pyridoxine 5'-phosphate
Step 1 of 1: pyridoxal 5'-phosphate synthase (EC 1.4.3.5). Genes: SCRG_02931 (B3LNB0)
  pyridoxine 5'-phosphate + O2 = pyridoxal 5'-phosphate + H2O2 [RHEA:15149]
  pyridoxamine 5'-phosphate + O2 + H2O = pyridoxal 5'-phosphate + H2O2 + NH4(+) [RHEA:15817]
